Diaph2
Organism: Rattus norvegicus (translated from human by orthology)
Identifier: A0A8I5ZLR9

Regulation collected from pathway and interaction resources:
1. Aurkb (Aurora kinase B) activates Diaph2 [PhosphoSite, SIGNOR, iPTMnet; PMID 21397845]
2. Signalling regulators without a cited paper, each activates Diaph2: Mtg1 [Cui2007, Wang]; Rhoa [Wang]
3. A0A0G2JSI8 regulates transcription of Diaph2 [HTRIdb; PMID 20610535]
4. Foxp3 regulates transcription of Diaph2 [HTRIdb; PMID 20554955]
5. Binding partners, no direction known: Cdc42 [SPIKE; PMID 20936779]